Organism: Clostridium argentinense CDC 2741. Proteins placed by automatic annotation (unreviewed entries).

Other members. Genes: U732_3939 (A0A0C1RCH0), U732_297 (A0A0C1TVX1)

Pathway: dTDP-L-rhamnose biosynthesis (carbohydrate biosynthesis) in Clostridium argentinense CDC 2741.
